L-valine biosynthesis in Flavobacterium silvisoli

Class: Amino-acid biosynthesis. Proteins placed by automatic annotation (unreviewed entries).

Sub-pathway: L-valine from pyruvate
Step 4 of 4: branched-chain-amino-acid transaminase (EC 2.6.1.42). Genes: EZL74_09775 (A0A4Q9YV10)
  L-isoleucine + 2-oxoglutarate = (S)-3-methyl-2-oxopentanoate + L-glutamate [RHEA:24801]
  L-leucine + 2-oxoglutarate = 4-methyl-2-oxopentanoate + L-glutamate [RHEA:18321]
  L-valine + 2-oxoglutarate = 3-methyl-2-oxobutanoate + L-glutamate [RHEA:24813]
Step 4 of 4: branched-chain-amino-acid transaminase (EC 2.6.1.42). Genes: EZL74_12070 (A0A4Q9YPY6)
  L-isoleucine + 2-oxoglutarate = (S)-3-methyl-2-oxopentanoate + L-glutamate [RHEA:24801]
  L-valine + 2-oxoglutarate = 3-methyl-2-oxobutanoate + L-glutamate [RHEA:24813]
  L-leucine + 2-oxoglutarate = 4-methyl-2-oxopentanoate + L-glutamate [RHEA:18321]
